MapMan bin: Protein modification > lipidation > glycophosphatidylinositol (GPI) anchor addition > GPI transamidase complex > component PIG-T
Species: Hordeum vulgare
Database: MapMan bin assignment (PLAZA 5.0)
Identifier: 18.3.4.2.3
Parent bin: Protein modification > lipidation > glycophosphatidylinositol (GPI) anchor addition > GPI transamidase complex

Genes assigned to this bin (2):
- Horvu_MOREX_4H01G154000
- Horvu_MOREX_6H01G546800
